Isopentenyl diphosphate biosynthesis via DXP pathway in Dyadobacter koreensis

Class: Isoprenoid biosynthesis. Proteins placed by automatic annotation (unreviewed entries).

Sub-pathway: isopentenyl diphosphate from 1-deoxy-D-xylulose 5-phosphate
Step 1 of 6: 1-deoxy-D-xylulose-5-phosphate reductoisomerase (EC 1.1.1.267). Genes: dxr (SAMN04487995_3189, A0A1H6WAD3)
  2-C-methyl-D-erythritol 4-phosphate + NADP(+) = 1-deoxy-D-xylulose 5-phosphate + NADPH + H(+) [RHEA:13717]
Step 2 of 6: 2-C-methyl-D-erythritol 4-phosphate cytidylyltransferase (EC 2.7.7.60). Genes: ispD (SAMN04487995_0948, A0A1H6R0I2)
  2-C-methyl-D-erythritol 4-phosphate + CTP + H(+) = 4-CDP-2-C-methyl-D-erythritol + diphosphate [RHEA:13429]
Step 3 of 6: 4-(cytidine 5'-diphospho)-2-C-methyl-D-erythritol kinase (EC 2.7.1.148). Genes: ispE (SAMN04487995_3482, A0A1H6WDG8)
  4-CDP-2-C-methyl-D-erythritol + ATP = 4-CDP-2-C-methyl-D-erythritol 2-phosphate + ADP + H(+) [RHEA:18437]
Step 4 of 6: 2-C-methyl-D-erythritol 2,4-cyclodiphosphate synthase (EC 4.6.1.12). Genes: ispF (SAMN04487995_4837, A0A1H6Z698)
  4-CDP-2-C-methyl-D-erythritol 2-phosphate = 2-C-methyl-D-erythritol 2,4-cyclic diphosphate + CMP [RHEA:23864]
Step 5 of 6: (E)-4-hydroxy-3-methylbut-2-enyl-diphosphate synthase (flavodoxin) (EC 1.17.7.3); (E)-4-hydroxy-3-methylbut-2-enyl-diphosphate synthase (ferredoxin) (EC 1.17.7.1). Genes: ispG (SAMN04487995_4268, A0A1H6Y8U6)
  (2E)-4-hydroxy-3-methylbut-2-enyl diphosphate + oxidized [flavodoxin] + H2O + 2 H(+) = 2-C-methyl-D-erythritol 2,4-cyclic diphosphate + reduced [flavodoxin] [RHEA:43604]
  (2E)-4-hydroxy-3-methylbut-2-enyl diphosphate + 2 oxidized [2Fe-2S]-[ferredoxin] + H2O = 2-C-methyl-D-erythritol 2,4-cyclic diphosphate + 2 reduced [2Fe-2S]-[ferredoxin] + H(+) [RHEA:26119]
